Migut.B00451 targets
Mimulus guttatus, PlantRegMap

Method: promoter scan with the factor's binding motif, no further support

Genes with the motif in their promoter (185):
Migut.O00824, Migut.F02071, Migut.E00788, Migut.L01423, Migut.F01520, Migut.G01099, Migut.D00196, Migut.B00738, Migut.N01266, Migut.B00335, Migut.B00648, Migut.N01952, Migut.B01882, Migut.N02716, Migut.D02301, Migut.O00671, Migut.A00530, Migut.M00726, Migut.G00037, Migut.B00953, Migut.I00455, Migut.B00950, Migut.G01194, Migut.E01224, Migut.L00890,
Migut.O00925, Migut.G00764, Migut.J00575, Migut.K00017, Migut.L00402, Migut.H02090, Migut.E01124, Migut.D01706, Migut.H00454, Migut.C00330, Migut.B00952, Migut.H00233, Migut.N00773, Migut.H02488, Migut.C00191, Migut.O00867, Migut.M00831, Migut.K01259, Migut.N00189, Migut.C00319, Migut.E01279, Migut.N00359, Migut.B01432, Migut.L00801, Migut.F01476,
Migut.A00419, Migut.N01859, Migut.K00224, Migut.G00270, Migut.O00727, Migut.D02331, Migut.L01372, Migut.N02258, Migut.O00775, Migut.O00641, Migut.H02189, Migut.A00849, Migut.O00172, Migut.E01053, Migut.N02074, Migut.N00246, Migut.K00577, Migut.D01758, Migut.M01964, Migut.L00045, Migut.B00955, Migut.E00221, Migut.H00252, Migut.J00246, Migut.F01512,
Migut.J01020, Migut.F00659, Migut.B01722, Migut.N02981, Migut.E01542, Migut.A00348, Migut.A00644, Migut.F01240, Migut.F00907, Migut.L00479, Migut.D02009, Migut.K00515, Migut.E01809, Migut.O00193, Migut.G01279, Migut.A00892, Migut.G01248, Migut.F01020, Migut.A00178, Migut.E01490, Migut.N00827, Migut.M01208, Migut.G00635, Migut.J01542, Migut.B00336,
Migut.F01126, Migut.J01743, Migut.M01572, Migut.K00227, Migut.B01547, Migut.A00023, Migut.F00798, Migut.O00825, Migut.F01940, Migut.L00089, Migut.H01831, Migut.K00127, Migut.B01308, Migut.D01233, Migut.D00197, Migut.L00005, Migut.E00866, Migut.I00897, Migut.N00219, Migut.I01085, Migut.K00859, Migut.E00875, Migut.B01221, Migut.A00344, Migut.N00698,
Migut.F01866, Migut.E01077, Migut.M00256, Migut.D02514, Migut.E01808, Migut.D00632, Migut.N01502, Migut.F01019, Migut.B01785, Migut.A00425, Migut.A00971, Migut.A00913, Migut.H01512, Migut.B00656, Migut.N01096, Migut.E01541, Migut.N02209, Migut.H02141, Migut.C00986, Migut.G00031, Migut.B00954, Migut.F01109, Migut.K01253, Migut.N02481, Migut.B00934,
Migut.N01531, Migut.E00787, Migut.L00291, Migut.N01567, Migut.J01703, Migut.I00541, Migut.N03186, Migut.F01755, Migut.N00221, Migut.N02779, Migut.D00134, Migut.N02016, Migut.G00724, Migut.B00502, Migut.C00982, Migut.N01982, Migut.N02948, Migut.C01086, Migut.F00567, Migut.N00649, Migut.L01371, Migut.L01459, Migut.K00844, Migut.H00604, Migut.O00943,
Migut.J00561, Migut.E00991, Migut.D00557, Migut.F00928, Migut.J00383, Migut.K00715, Migut.D02189, Migut.A00276, Migut.N02015, Migut.O00710
